Organism: Spirosoma linguale DSM 74. Proteins placed by automatic annotation (unreviewed entries).

Sub-pathway: XMP from IMP
Step 1 of 1: IMP dehydrogenase (EC 1.1.1.205). Genes: guaB (Slin_1193, D2QL05)
  IMP + NAD(+) + H2O = XMP + NADH + H(+) [RHEA:11708]

Pathway: XMP biosynthesis via de novo pathway (purine metabolism) in Spirosoma linguale DSM 74.
